Pathway: Glycosphingolipid biosynthesis - lacto and neolacto series - Cucumis sativus (cucumber)
KEGG pathway csv00601
Organism: Cucumis sativus (cucumber) (Eukaryotes > Plants > Eudicots > Cucumber family)
Projected from a reference pathway through KEGG orthologs, so not all of it need apply to this organism.
Class: Metabolism > Glycan biosynthesis and metabolism

Reactions
- Paragloboside => IV4Gala-nLc4-Cer. UDP-D-galactose + Paragloboside <=> UDP + IV4Gala-nLc4-Cer (R11375, EC 2.4.1.228). Catalysed by lactosylceramide 4-alpha-galactosyltransferase: 101219707, 101220697.

Compounds on the reference map, across all species
Lc3Cer; Lc4Cer; (Gal)3 (Glc)1 (GlcNAc)1 (Cer)1; Type IB glycolipid; BLeb glycolipid; Type IA glycolipid; ALeb glycolipid; IV2Fuc-Lc4Cer; IV2Fuc,III4Fuc-Lc4Cer; Fuc-Lc4Cer; 3'-isoLM1; Fuc-3'-isoLM1; Paragloboside; IV3Gala-nLc4-Cer; Type II B antigen; Type II A antigen; IV2Fuc-nLc4Cer; III3,IV2Fuc-nLc4Cer; Gal-TypeIIA glycolipid; Type IIIH glycolipid; Type IIIA glycolipid; III3Fuc-nLc4Cer; Sialyl-6-paragloboside; Sialyl-3-paragloboside; IV3NeuAc,III3Fuc-nLc4Cer; 3',8'-LD1; nLc5Cer; nLc6Cer; nLc7Cer; nLc8Cer; VI2Fuc-nLc6; (Gal)3 (GalNAc)1 (Glc)1 (GlcNAc)2 (LFuc)1 (Cer)1; (Gal)4 (GalNAc)1 (Glc)1 (GlcNAc)2 (LFuc)1 (Cer)1; (Gal)4 (GalNAc)1 (Glc)1 (GlcNAc)2 (LFuc)2 (Cer)1; Type IIIAb; III3Fuc-nLc6Cer; (Gal)3 (Glc)1 (GlcNAc)3 (Cer)1; iso-nLc8Cer; (Gal)4 (Glc)1 (GlcNAc)3 (LFuc)2 (Cer)1; (Gal)6 (Glc)1 (GlcNAc)3 (LFuc)2 (Cer)1; (Gal)3 (Glc)1 (GlcNAc)2 (LFuc)2 (Cer)1; Trifucosyl Lewis y; (Gal)4 (Glc)1 (GlcNAc)2 (LFuc)1 (Cer)1; (Gal)4 (Glc)1 (GlcNAc)3 (LFuc)1 (Cer)1; (Gal)4 (Glc)1 (GlcNAc)3 (LFuc)2 (Cer)1; (Gal)4 (Glc)1 (GlcNAc)3 (LFuc)3 (Cer)1; VI6NeuAc-nLc6Cer; VI3NeuAc-nLc6Cer; V3Fuc-nLc6Cer; V3Fuc,III3Fuc-nLc6Cer; (Gal)3 (Glc)1 (GlcNAc)2 (LFuc)1 (Neu5Ac)1 (Cer)1; Lactosylceramide; IV4Gala-nLc4-Cer; III3,IV2Fuca,IV3GalNAca-nLc4-Cer; IV4GalNAcb-SPG ganglioside; PX2; III3,IV2Fuca,IV3Gala-nLc4-Cer

Related pathways
- Sphingolipid metabolism
